L-serine biosynthesis in Meleagris gallopavo

Class: Amino-acid biosynthesis. Proteins placed by automatic annotation (unreviewed entries).

Sub-pathway: L-serine from 3-phospho-D-glycerate
Step 1 of 3: phosphoglycerate dehydrogenase (EC 1.1.1.95). Genes: PHGDH (G1MZB5)
  (2R)-3-phosphoglycerate + NAD(+) = 3-phosphooxypyruvate + NADH + H(+) [RHEA:12641]
Step 2 of 3: phosphoserine transaminase (EC 2.6.1.52). Genes: PSAT1 (G1NCD8)
  O-phospho-L-serine + 2-oxoglutarate = 3-phosphooxypyruvate + L-glutamate [RHEA:14329]
Step 3 of 3: phosphoserine phosphatase (EC 3.1.3.3). Genes: PSPH (G1MYR6)
  O-phospho-L-serine + H2O = L-serine + phosphate [RHEA:21208]
  O-phospho-D-serine + H2O = D-serine + phosphate [RHEA:24873]
Step 3 of 3: phosphoserine phosphatase (EC 3.1.3.3). Genes: PSPH (A0A803XT01)
  O-phospho-D-serine + H2O = D-serine + phosphate [RHEA:24873]
  O-phospho-L-serine + H2O = L-serine + phosphate [RHEA:21208]
